EMBL GEMs Frankia elaeagni BMG5 12: genome-scale metabolic model of Frankia elaeagni BMG5 12
Built automatically with CarveMe from the RefSeq genome (Machado et al. 2018, PMID 30192979).

The model has 1545 reactions, 1115 metabolites and 868 genes. Metabolites by compartment: cytosol 825, periplasm 155, extracellular space 135.
The model file names no subsystems; reactions are grouped by the subsystem or pathway that their identifiers have in BiGG, VMH, KEGG or MetaCyc, so a group may be only a fragment of its pathway.

Subsystems (reactions, genes):
- Exchange and demand reactions: 136, 0
- Cofactor and Prosthetic Group Biosynthesis: 121, 114
- Glycerophospholipid metabolism: 119, 24
- Cell Envelope Biosynthesis: 107, 63
- Transport, Inner Membrane: 104, 42
- Nucleotide Salvage Pathway: 91, 67
- Alternate Carbon Metabolism: 89, 89
- Transport: 66, 49
- Transport, Outer Membrane Porin: 53, 4
- Membrane Lipid Metabolism: 51, 33
- Arginine and proline metabolism: 35, 37
- Inorganic Ion Transport and Metabolism: 28, 16
- Glycolysis / Gluconeogenesis: 23, 37
- Transport, extracellular: 22, 16
- Purine and Pyrimidine Biosynthesis: 22, 23
- Valine, leucine, and isoleucine metabolism: 20, 18
- Tyrosine, Tryptophan, and Phenylalanine Metabolism: 19, 28
- Reactions with no subsystem: 16, 11
- Oxidative Phosphorylation: 16, 23
- Methionine Metabolism: 15, 15
- Murein Recycling: 14, 10
- Histidine metabolism: 14, 14
- Threonine and Lysine Metabolism: 14, 23
- Membrane Metabolism: 13, 3
- Transport, Outer Membrane: 12, 2
- Vitamins and Cofactor Biosynthesis: 12, 10
- Folate Metabolism: 12, 11
- Nitrogen metabolism: 11, 10
- Murein Biosynthesis: 11, 4
- Pyruvate metabolism: 9, 10
- Citric Acid Cycle: 9, 12
- Cysteine Metabolism: 9, 18
- Carbohydrates and related molecules: 9, 4
- Glycine and Serine Metabolism: 9, 12
- Pentose phosphate pathway: 9, 8
- 4 hydroxyphenylacetate catabolism: 7, 4
- Redox Metabolism: 7, 8
- Phosphate and sulfur: 7, 1
- Tyrosine metabolism: 6, 5
- PHAs Metabolism: 6, 1
- Alanine and Aspartate Metabolism: 6, 10
- Lysine metabolism: 6, 5
- Aromatic Compound degradation: 6, 7
- Fatty acid activation: 6, 8
- Central Metabolism: 6, 12
- Lipids: 5, 5
- Methylglyoxal Metabolism: 5, 8
- Fatty Acid Metabolism: 5, 4
- Valine, leucine and isoleucine degradation: 5, 4
- Glutamate metabolism: 5, 10
- Anaplerotic Reactions: 5, 6
- Butanoate metabolism: 4, 4
- TCA cycle: 4, 7
- Sulfur metabolism: 4, 4
- Other Amino Acid Metabolism: 4, 1
- Polyprenyl Metabolism: 4, 1
- Amino acids and related molecules: 4, 1
- Xylan Metabolism: 4, 1
- Fatty Acid Degradation: 3, 8
- Riboflavin metabolism: 3, 3
- Propanoate metabolism: 3, 5
- Nucleotide Metabolism: 3, 5
- Starch and sucrose metabolism: 3, 3
- Membrane bioenergetics: 3, 2
- Glyoxylate Metabolism: 3, 3
- Glycine, serine, alanine, and threonine metabolism: 3, 3
- Fructose and mannose metabolism: 3, 3
- Amino Acid Metabolism: 3, 6
- 1 2 Propanediol Catabolism: 2, 1
- Nucleotides and nucleic acids: 2, 0
- Nucleotides: 2, 3
- Purine synthesis: 2, 1
- Glycerolipid metabolism: 2, 3
- Glycine, serine and threonine metabolism: 2, 2
- Pyrimidine metabolism: 2, 2
- Secondary transporters: 2, 0
- Energy Metabolism: 2, 3
- Galactose metabolism: 2, 0
- Glucan Metabolism: 2, 2
- Glyoxylate and dicarboxylate metabolism: 2, 3
- Glutathione metabolism: 2, 3
- Channel-type facilitator: 2, 6
- Laminarine Metabolism: 2, 2
- Sugar Metabolism: 2, 2
- Biomass and maintenance functions: 2, 4
- Gluconeogenesis: 2, 4
- Respiration: 2, 2
- Ubiquinone and other terpenoid-quinone biosynthesis: 1, 0
- Benzoate degradation: 1, 2
- Urea cycle and metabolism of amino groups: 1, 1
- Aminosugars metabolism: 1, 1
- Transport of unknown mechanism: 1, 0
- Coenzymes and prosthetic groups: 1, 1
- IMP Biosynthesis: 1, 1
- Ubiquinone Biosynthesis: 1, 1
- Starch metabolism: 1, 1
- Alternate Carbon and Nitrogen source, Amines and Polyamines Metabolism: 1, 1
- Folate biosynthesis: 1, 0
- Methane metabolism: 1, 2
- Wood Ljungadhl Pathway: 1, 1
- Respiratory chain: 1, 2
- One carbon pool by folate: 1, 1
- Glycogen Metabolism: 1, 1
- Terpenoid backbone biosynthesis: 1, 2
- Photosynthesis: 1, 2
- Inositol phosphate metabolism: 1, 3
- Inositol Metabolism: 1, 1
- NAD Metabolism: 1, 1
- Nicotinate and nicotinamide metabolism: 1, 1
- Purine metabolism: 1, 1
- Other: 1, 0
- Nitrite metabolism: 1, 1
- Aromatic Acid Breakdown: 1, 1
- CoA Biosynthesis: 1, 1
- Vitamin B6 metabolism: 1, 1
- Pyridoxine Metabolism: 1, 1
- Cofactor Metabolism: 1, 1
- Oxidoreduction of electron transfer metabolites: 1, 1
- Sulfur Cysteine and methionine metabolism: 1, 0
- Cofactor and Prosthetic Group Metabolism: 1, 6
- Tryptophan metabolism: 1, 2
- Aminosugar metabolism: 1, 2
- Aromatic Compounds Degradation, Toluene Pathway: 1, 2

Biomass reaction Biomass reaction: 0.000215957 10-Formyltetrahydrofolate + 0.497466 L-Alanine + 0.000215957 S-Adenosyl-L-methionine + 0.286451 L-Arginine + 0.233442 L-Asparagine + 0.233442 L-Aspartate + 52.4155 ATP + 0.00504062 Calcium + 0.00504062 Chloride + 0.000557809 Coenzyme A + 9.68419e-05 Co2+ + 0.129292 CTP + 0.000686609 Cu2+ + 0.0886878 L-Cysteine + 0.0253397 DATP + 0.0261638 DCTP + 0.0261638 DGTP + 0.0253397 DTTP + 0.000215957 Flavin adenine dinucleotide oxidized + 0.00650293 Fe2+ + 0.00756142 Fe3+ + 0.254849 L-Glutamine + 0.254849 L-Glutamate + 0.59329 Glycine + 0.208303 GTP + 47.0666 H2O + 0.0917461 L-Histidine + 0.281354 L-Isoleucine + 0.189029 Potassium + 0.436303 L-Leucine + 0.332324 L-Lysine + 0.148832 L-Methionine + 0.00840103 Magnesium + 0.000215957 5,10-Methylenetetrahydrofolate + 0.000669178 Mn2+ + 9.68419e-05 Menaquinol 8 + 0.00177318 Nicotinamide adenine dinucleotide + 0.000432883 Nicotinamide adenine dinucleotide phosphate + 0.179414 L-Phenylalanine + 0.214074 L-Proline + 0.000215957 Pyridoxal 5'-phosphate + 0.000215957 Riboflavin + 0.208977 L-Serine + 0.004201 Sulfate + 0.000215957 5,6,7,8-Tetrahydrofolate + 0.000215957 Thiamine diphosphate + 0.245675 L-Threonine + 0.0550478 L-Tryptophan + 0.133541 L-Tyrosine + 0.0968419 Undecaprenyl-diphospho-N-acetylmuramoyl-(N-acetylglucosamine)-L-ala-D-glu-meso-2,6-diaminopimeloyl-D-ala-D-ala + 0.139553 UTP + 0.409798 L-Valine + 0.000330231 Zinc => 52.2462 ADP + 52.2462 H+ + 52.242 Phosphate + 0.749462 Diphosphate